Organism: Stutzerimonas degradans. Proteins placed by automatic annotation (unreviewed entries).

Sub-pathway: 3,4-dihydroxybenzoate from 3-dehydroquinate
Step 2 of 2: 3-dehydroshikimate dehydratase (EC 4.2.1.118). Genes: CXK95_15025 (A0A8E2U0Y8)
  3-dehydroshikimate = 3,4-dihydroxybenzoate + H2O [RHEA:24848]

Pathway: 3,4-dihydroxybenzoate biosynthesis (aromatic compound metabolism) in Stutzerimonas degradans.
